Selenocysteinyl-tRNA(Sec) biosynthesis in Veillonella criceti

Class: Aminoacyl-tRNA biosynthesis. Proteins placed by automatic annotation (unreviewed entries).

Sub-pathway: L-seryl-tRNA(Sec) from L-serine and tRNA(Sec)
Step 1 of 1: serine--tRNA ligase (EC 6.1.1.11). Genes: serS (NCTC12020_00891, A0A380NJK3)
  tRNA(Sec) + L-serine + ATP = L-seryl-tRNA(Sec) + AMP + diphosphate + H(+) [RHEA:42580]
  tRNA(Ser) + L-serine + ATP = L-seryl-tRNA(Ser) + AMP + diphosphate + H(+) [RHEA:12292]
